Protoporphyrin-IX biosynthesis in Homoserinimonas hongtaonis

Class: Porphyrin-containing compound metabolism. Proteins placed by automatic annotation (unreviewed entries).

Sub-pathway: 5-aminolevulinate from L-glutamyl-tRNA(Glu)
Step 1 of 2: glutamyl-tRNA reductase (EC 1.2.1.70). Genes: hemA (DF220_01455, A0A2U1SYE8)
  (S)-4-amino-5-oxopentanoate + tRNA(Glu) + NADP(+) = L-glutamyl-tRNA(Glu) + NADPH + H(+) [RHEA:12344]
Step 2 of 2: glutamate-1-semialdehyde 2,1-aminomutase (EC 5.4.3.8). Genes: hemL (DF220_01415, A0A2U1SYM6)
  (S)-4-amino-5-oxopentanoate = 5-aminolevulinate [RHEA:14265]

Sub-pathway: coproporphyrinogen-III from 5-aminolevulinate
Step 1 of 4: porphobilinogen synthase (EC 4.2.1.24). Genes: DF220_01420 (A0A2U1SYE1)
  2 5-aminolevulinate = porphobilinogen + 2 H2O + H(+) [RHEA:24064]
Step 3 of 4: uroporphyrinogen-III synthase (EC 4.2.1.75). Genes: DF220_01425 (A0A2U1SYD9)
  hydroxymethylbilane = uroporphyrinogen III + H2O [RHEA:18965]
Step 4 of 4: uroporphyrinogen decarboxylase (EC 4.1.1.37). Genes: hemE (DF220_01450, A0A2U1SYE6)
  uroporphyrinogen III + 4 H(+) = coproporphyrinogen III + 4 CO2 [RHEA:19865]
